Steroid biosynthesis in Mycosphaerella graminicola (strain CBS 115943 / IPO323)
Subsystem of Path2Models BMID000000142190, a genome-scale metabolic model of Mycosphaerella graminicola (strain CBS 115943 / IPO323). It holds 25 reactions and 20 genes.
The model assigns no subsystems; reactions are grouped by the KEGG pathway of their KEGG reaction, so a group may be only a fragment of its pathway. Arrows are two-way because the pipeline did not curate directions.

1. R07486 (MNXR17337_i), EC 1.14.21.6, 1.3.3.-
   2 H(+) + 5-dehydroavenasterol <=> avenasterol  (intracellular)
   Genes: ERG3 [MYCGRDRAFT_74506]

2. delta8,24-Cholestadien-3beta-ol delta7-delta8-isomerase (MNXR1851_i), EC 1.1.1.53, 5.3.3.1, 5.3.3.5
   5alpha-cholesta-7,24-dien-3beta-ol <=> zymosterol  (intracellular)
   Genes: MYCGRDRAFT_36488

3. S-Adenosyl-L-methionine:zymosterol C-methyltransferase (MNXR55901_i), EC 2.1.1.41
   H(+) + fecosterol + S-adenosyl-L-homocysteine <=> S-adenosyl-L-methionine + zymosterol  (intracellular)
   Genes: MYCGRDRAFT_33363 or ERG6 [MYCGRDRAFT_70113] or MYCGRDRAFT_98820

4. R07481 (MNXR17333_i), EC 2.1.1.41
   H(+) + S-adenosyl-L-homocysteine + 24-methylenecycloartanol <=> cycloartenol + S-adenosyl-L-methionine  (intracellular)
   Genes: MYCGRDRAFT_33363 or ERG6 [MYCGRDRAFT_70113] or MYCGRDRAFT_98820

5. 5alpha-cholest-7-en-3beta-ol, NADH:oxygen 5-oxidoreductase (MNXR15305_i), EC 1.14.21.6
   2 H2O + cholesta-5,7-dien-3beta-ol + NAD(+) <=> H(+) + NADH(2-) + dioxygen + 5alpha-cholest-7-en-3beta-ol  (intracellular)
   Genes: ERG3 [MYCGRDRAFT_74506]

6. 5alpha-cholest-7-en-3beta-ol, NADPH:oxygen 5-oxidoreductase (MNXR3339_i), EC 1.14.21.6, 1.3.3.2
   2 H2O + NADP(+) + cholesta-5,7-dien-3beta-ol <=> H(+) + dioxygen + NADPH + 5alpha-cholest-7-en-3beta-ol  (intracellular)
   Genes: ERG3 [MYCGRDRAFT_74506]

7. 5alpha-Cholest-7-en-3beta-ol delta7-delta8-isomerase (MNXR1852_i), EC 5.3.3.5
   5alpha-cholest-8-en-3beta-ol <=> 5alpha-cholest-7-en-3beta-ol  (intracellular)
   Genes: MYCGRDRAFT_36488

8. sterol,NADPH:oxygen oxidoreductase (14-methyl cleaving) (MNXR33163_i), EC 1.14.13.70
   4 H2O + formate + 3 NADP(+) + 4α-methyl-5α-ergosta-8,14,24(28)-trien-3β-ol <=> 2 H(+) + obtusifoliol + 3 dioxygen + 3 NADPH  (intracellular)
   Genes: CYP-74 [MYCGRDRAFT_110231]

9. R07509 (MNXR60427_i), EC 1.14.13.72
   4 H2O + 4α-carboxy-4β-methyl-5α-cholesta-8,24-dien-3β-ol + 3 NADP(+) <=> 2 H(+) + 3 dioxygen + 3 NADPH + 14-demethyllanosterol  (intracellular)
   Genes: ERG25 [MYCGRDRAFT_36271]

10. 4,4-dimethyl-5a-cholesta-8,24-dien-3b-ol:NADP+ D14-oxidoreductase (MNXR1000_i), EC 1.3.1.70
   H(+) + 4,4-dimethyl-5alpha-cholesta-8,14,24-trien-3beta-ol + NADPH <=> NADP(+) + 14-demethyllanosterol  (intracellular)
   Genes: ERG24 [MYCGRDRAFT_109241]

11. ergosterol:NADP+ Delta24(24(1))-oxidoreductase (MNXR1022_i), EC 1.3.1.71
   H(+) + ergosta-5,7,22,24(28)-tetraen-3beta-ol + NADPH <=> NADP(+) + ergosterol  (intracellular)
   Genes: ERG4 [MYCGRDRAFT_77785]

12. R07506 (MNXR60426_i)
   H(+) + ergosta-5,7,22,24(28)-tetraen-3beta-ol + NADPH <=> NADP(+) + ergosta-5,7,24(28)-trien-3beta-ol  (intracellular)
   Genes: CYP-70 [MYCGRDRAFT_55438]

13. 5alpha-cholest-7-en-3beta-ol, NAD(P)H:oxygen 5-oxidoreductase (MNXR60425_i), EC 1.14.21.6
   H(+) + ergosta-5,7,24(28)-trien-3beta-ol + NADPH <=> NADP(+) + episterol  (intracellular)
   Genes: ERG3 [MYCGRDRAFT_74506]

14. R07491 (MNXR60422_i), EC 1.14.21.6
   episterol <=> ergosta-5,7,24(28)-trien-3beta-ol  (intracellular)
   Genes: ERG3 [MYCGRDRAFT_74506]

15. R07483 (MNXR34688_i), EC 1.3.1.70
   H(+) + NADPH + 4α-methyl-5α-ergosta-8,14,24(28)-trien-3β-ol <=> NADP(+) + 4α-methyl-5α-ergosta-8,24-dien-3β-ol  (intracellular)
   Genes: ERG24 [MYCGRDRAFT_109241]

16. R07484 (MNXR17335_i), EC 5.3.3.5
   24-methylidenelophenol <=> 4α-methyl-5α-ergosta-8,24-dien-3β-ol  (intracellular)
   Genes: MYCGRDRAFT_36488

17. R07494 (MNXR60423_i), EC 1.1.1.170
   CO(2) + 3-dehydro-4-methylzymosterol + NADPH <=> 4α-carboxy-4β-methyl-5α-cholesta-8,24-dien-3β-ol + NADP(+)  (intracellular)
   Genes: ERG26 [MYCGRDRAFT_32274] or MYCGRDRAFT_45223 or MYCGRDRAFT_67122

18. Lanosterol,NADPH:oxygen oxidoreductase (14-methyl cleaving) (MNXR3255_i), EC 1.14.13.70
   2 H(+) + 3 dioxygen + lanosterol + 3 NADPH <=> 4,4-dimethyl-5alpha-cholesta-8,14,24-trien-3beta-ol + 4 H2O + formate + 3 NADP(+)  (intracellular)
   Genes: CYP-74 [MYCGRDRAFT_110231]

19. 4alpha-methylzymosterol:NADP+ 3-oxidoreductase (MNXR56252_i), EC 1.1.1.270
   H(+) + 3-dehydro-4-methylzymosterol + NADPH <=> 4alpha-methylzymosterol + NADP(+)  (intracellular)
   Genes: MYCGRDRAFT_38293

20. presqualene-diphosphate diphosphate-lyase (reducing, squalene-forming) (MNXR8602_i), EC 1.3.1.-, 1.3.1.96, 2.5.1.21
   H(+) + presqualene diphosphate + NADPH <=> diphosphate(3-) + squalene + NADP(+)  (intracellular)
   Genes: ERG9 [MYCGRDRAFT_65850]

21. squalene,NADPH:oxygen oxidoreductase (2,3-epoxidizing) (MNXR4898_i), EC 1.14.13.132, 1.14.99.7
   H(+) + squalene + dioxygen + NADPH <=> (S)-2,3-epoxysqualene + H2O + NADP(+)  (intracellular)
   Genes: ERG1 [MYCGRDRAFT_108597]

22. (S)-2,3-Epoxysqualene mutase (cyclizing, lanosterol-forming) (MNXR3256_i), EC 5.4.99.7
   (S)-2,3-epoxysqualene <=> lanosterol  (intracellular)
   Genes: ERG7 [MYCGRDRAFT_110629]

23. farnesyl-diphosphate:farnesyl-diphosphate farnesyltransferase (MNXR59177_i), EC 2.5.1.-, 2.5.1.103, 2.5.1.21, 2.5.1.96
   2 Farnesyl diphosphate <=> diphosphate(3-) + presqualene diphosphate  (intracellular)
   Genes: ERG9 [MYCGRDRAFT_65850]

24. cholesterol ester acylhydrolase (MNXR5711_i), EC 3.1.1.13
   H2O + cholesterol ester <=> cholesterol + fatty acid anion  (intracellular)
   Genes: MYCGRDRAFT_86046

25. Acyl-CoA:cholesterol O-acyltransferase (MNXR5661_i), EC 2.3.1.26
   cholesterol + acyl-CoA <=> CoA + cholesterol ester  (intracellular)
   Genes: MYCGRDRAFT_41169 or ARE1 [MYCGRDRAFT_44439]

Genes: ERG3, MYCGRDRAFT_36488, ERG4, CYP-70, CYP-74, ERG24, MYCGRDRAFT_33363, ERG6, MYCGRDRAFT_98820, ERG7, ERG26, MYCGRDRAFT_45223, MYCGRDRAFT_67122, ERG25, MYCGRDRAFT_38293, MYCGRDRAFT_86046, MYCGRDRAFT_41169, ARE1, ERG9, ERG1